Protein modification > glycosylation > N-linked glycosylation > DPMS dolichol-phosphate-mannose synthase complex
Trifolium pratense, MapMan bin assignment (PLAZA 5.0)

Identifier: 18.1.1.2
Parent bin: Protein modification > glycosylation > N-linked glycosylation
Child terms with annotated genes: Protein modification > glycosylation > N-linked glycosylation > DPMS dolichol-phosphate-mannose synthase complex > catalytic component DPMS1 (2); Protein modification > glycosylation > N-linked glycosylation > DPMS dolichol-phosphate-mannose synthase complex > membrane-anchor component DPMS2 (1); Protein modification > glycosylation > N-linked glycosylation > DPMS dolichol-phosphate-mannose synthase complex > membrane-anchor component DPMS3 (1)

Protein modification > glycosylation > N-linked glycosylation > DPMS dolichol-phosphate-mannose synthase complex > catalytic component DPMS1 (2):
- TPR.G34273
- TPR.G16276

Protein modification > glycosylation > N-linked glycosylation > DPMS dolichol-phosphate-mannose synthase complex > membrane-anchor component DPMS2 (1):
- TPR.G3364

Protein modification > glycosylation > N-linked glycosylation > DPMS dolichol-phosphate-mannose synthase complex > membrane-anchor component DPMS3 (1):
TPR.G6479
